One subsystem of 16bestgem Nannochloropsis gaditana, a genome-scale metabolic model of Microchloropsis gaditana: 7 reactions and 26 genes.

1. fumarate hydratase
   (S)-malate <-> fumarate + H2O  (cytosol)
   Genes: (Naga_100031g3) or (Naga_100240g2) or (Naga_100111g11) or (Naga_100003g62) or (Naga_100021g21)

2. RXN-14971
   an electron-transfer quinone + succinate <-> an electron-transfer quinol + fumarate  (cytosol)
   Genes: (Naga_100001g42) or (Naga_100024g37) or (Naga_100305g3) or (Naga_100319g6) or (Naga_100015g37)

3. IDH (ambiguous)
   D-threo-isocitrate + NADP+ <-> 2-oxoglutarate + CO2 + NADPH  (cytosol)
   Genes: Naga_100022g53

4. 2-oxoglutarate dehydrogenase complex
   2-oxoglutarate + CoA + NAD+ -> succinyl-CoA + CO2 + NADH  (cytosol)
   Genes: (Naga_100117g8) or (Naga_100001g181) or (Naga_100165g9) or (Naga_100050g7) or (Naga_101020g1)

5. Succinate:CoA ligase (ADP-forming)
   succinate + CoA + ATP <-> succinyl-CoA + ADP + phosphate  (cytosol)
   Genes: (Naga_100047g7) or (Naga_100031g28)

6. malate dehydrogenase
   (S)-malate + NAD+ <-> oxaloacetate + NADH + H+  (cytosol)
   Genes: (Naga_101068g1) or (Naga_100008g23) or (Naga_101050g3) or (Naga_100855g2) or (Naga_100256g6)

7. citrate synthase
   acetyl-CoA + H2O + oxaloacetate -> citrate + CoA + H+  (cytosol)
   Genes: (Naga_100030g22) or (Naga_100015g11) or (Naga_100174g4)

Genes: Naga_100117g8, Naga_100001g181, Naga_100165g9, Naga_100050g7, Naga_101020g1, Naga_100030g22, Naga_100015g11, Naga_100174g4, Naga_100031g3, Naga_100240g2, Naga_100111g11, Naga_100003g62, Naga_100021g21, Naga_100022g53, Naga_101068g1, Naga_100008g23, Naga_101050g3, Naga_100855g2, Naga_100256g6, Naga_100001g42, Naga_100024g37, Naga_100305g3, Naga_100319g6, Naga_100015g37, Naga_100047g7, Naga_100031g28

Subsystem: TCA cycle I (prokaryotic)